Organism: Lotus japonicus
Source: MapMan bin assignment (PLAZA 5.0)

Genes assigned to this bin (1):
- Lj4g0015807

MapMan bin: Protein biosynthesis > ribosome biogenesis > rRNA biosynthesis > ITS2 rRNA removal > rRNA processing factor (APUM24)
Identifier: 17.1.1.9.3
Parent bin: Protein biosynthesis > ribosome biogenesis > rRNA biosynthesis > ITS2 rRNA removal
